Organism: Solanum lycopersicum
Source: MapMan bin assignment (PLAZA 5.0)

Genes assigned to this bin (2):
- LOC101262116 (uncharacterized LOC101262116)
- LOC101255630 (uncharacterized LOC101255630)

MapMan bin: Cell cycle organisation > DNA replication > elongation > DNA polymerase delta complex > component POLD4
Identifier: 13.2.3.2.4
Parent bin: Cell cycle organisation > DNA replication > elongation > DNA polymerase delta complex
